N(7)-methylguanine-tRNA biosynthesis in Legionella bozemanae

Class: tRNA modification. Proteins placed by automatic annotation (unreviewed entries).

Member: tRNA (guanine(46)-N(7))-methyltransferase (EC 2.1.1.33). Genes: yggH (Lboz_0934, A0A0W0RV20)
  guanosine(46) in tRNA + S-adenosyl-L-methionine = N(7)-methylguanosine(46) in tRNA + S-adenosyl-L-homocysteine [RHEA:42708]
